Organism: Varanus komodoensis. Proteins placed by automatic annotation (unreviewed entries).

Member: deoxyhypusine monooxygenase (EC 1.14.99.29). Genes: DOHH (A0A8D2KVD8)
  [eIF5A protein]-deoxyhypusine + AH2 + O2 = [eIF5A protein]-hypusine + A + H2O [RHEA:14101]

Pathway: eIF5A hypusination (protein modification) in Varanus komodoensis.
